L-tryptophan biosynthesis in Cellulomonas biazotea

Class: Amino-acid biosynthesis. Proteins placed by automatic annotation (unreviewed entries).

Sub-pathway: L-tryptophan from chorismate
Step 1 of 5: anthranilate synthase (EC 4.1.3.27). Genes: trpE (CBZ_06390, A0A402DN79)
  chorismate + L-glutamine = anthranilate + pyruvate + L-glutamate + H(+) [RHEA:21732]
Step 2 of 5: anthranilate phosphoribosyltransferase (EC 2.4.2.18). Genes: trpD1 (CBZ_30940, A0A402DVA5)
  N-(5-phospho-beta-D-ribosyl)anthranilate + diphosphate = 5-phospho-alpha-D-ribose 1-diphosphate + anthranilate [RHEA:11768]
Step 4 of 5: indole-3-glycerol-phosphate synthase (EC 4.1.1.48). Genes: trpC1 (CBZ_24330, A0A402DTC5)
  1-(2-carboxyphenylamino)-1-deoxy-D-ribulose 5-phosphate + H(+) = (1S,2R)-1-C-(indol-3-yl)glycerol 3-phosphate + CO2 + H2O [RHEA:23476]
Step 5 of 5: tryptophan synthase (EC 4.2.1.20). Genes: trpB_1 (CBZ_23870, A0A402DT72), trpA (CBZ_24310, A0A402DTE0), trpB_2 (CBZ_24320, A0A402DTI7)
  (1S,2R)-1-C-(indol-3-yl)glycerol 3-phosphate + L-serine = D-glyceraldehyde 3-phosphate + L-tryptophan + H2O [RHEA:10532]
